Gluconeogenesis in Treponema vincentii F0403

Class: Carbohydrate biosynthesis. Proteins placed by automatic annotation (unreviewed entries).

Member: phosphoenolpyruvate carboxykinase (GTP) (EC 4.1.1.32). Genes: pckG (HMPREF1222_00807, S3LCV2)
  oxaloacetate + GTP = phosphoenolpyruvate + GDP + CO2 [RHEA:10388]
Member: glucose-6-phosphate isomerase (EC 5.3.1.9). Genes: pgi (HMPREF1222_00242, S3LEP0)
  alpha-D-glucose 6-phosphate = beta-D-fructose 6-phosphate [RHEA:11816]
Member: triose-phosphate isomerase (EC 5.3.1.1). Genes: tpiA (HMPREF1222_00573, S3LDZ1)
  D-glyceraldehyde 3-phosphate = dihydroxyacetone phosphate [RHEA:18585]
